Pathway: Degradation of flavonoids - Spirosoma linguale
KEGG pathway sli00946
Organism: Spirosoma linguale (Prokaryotes > Bacteria > Bacteroidota > Spirosoma)
Projected from a reference pathway through KEGG orthologs, so not all of it need apply to this organism.
Class: Metabolism > Biosynthesis of other secondary metabolites

Flavonoids are polyphenolic compounds with the C6-C3-C6 skeleton structure. Natural flavonoids, including their O-glycoside and C-glycoside forms, are synthesized as plant secondary metabolites and thus ubiquitously found in foods of plant origin. Because of the potential health benefits of dietary flavonoids, there has been much interest in characterizing the involvement of gut microbiome and identifying key metabolites and their interactions. For example, equol metabolized from soy products is known to have estrogenic activity.

Reactions:
* Daidzin => Daidzein. Daidzin + H2O <=> Daidzein + beta-D-Glucose (R13051, EC 3.2.1.21). Catalysed by beta-glucosidase: Slin_1258, Slin_2687; beta-glucosidase: Slin_1895.
* Genistin => Genistein. Genistin + H2O <=> Genistein + beta-D-Glucose (R13052, EC 3.2.1.21). Catalysed by beta-glucosidase: Slin_1258, Slin_2687; beta-glucosidase: Slin_1895.
* Rutin => Isoquercitrin. Rutin + H2O <=> Isoquercitrin + beta-L-Rhamnose (R13063, EC 3.2.1.40). Catalysed by alpha-L-rhamnosidase: Slin_1249, Slin_3580, Slin_4246, Slin_6430.
* Isoquercitrin => Quercetin. Isoquercitrin + H2O <=> Quercetin + beta-D-Glucose (R13065, EC 3.2.1.21). Catalysed by beta-glucosidase: Slin_1258, Slin_2687; beta-glucosidase: Slin_1895.
* Naringin => Naringenin 7-O-beta-D-glucoside. Naringin + H2O <=> Naringenin 7-O-beta-D-glucoside + beta-L-Rhamnose (R13064, EC 3.2.1.40). Catalysed by alpha-L-rhamnosidase: Slin_1249, Slin_3580, Slin_4246, Slin_6430.
* Naringenin 7-O-beta-D-glucoside => Naringenin. Naringenin 7-O-beta-D-glucoside + H2O <=> Naringenin + beta-D-Glucose (R13081, EC 3.2.1.21). Catalysed by beta-glucosidase: Slin_1258, Slin_2687; beta-glucosidase: Slin_1895.
